Organism: Eragrostis curvula
Source: MapMan bin assignment (PLAZA 5.0)

Genes assigned to this bin (2):
- EJB05_35883
- EJB05_52196

MapMan bin: Coenzyme metabolism > FMN/FAD biosynthesis > monofunctional GTP cyclohydrolase II (RibA)
Identifier: 7.10.2
Parent bin: Coenzyme metabolism > FMN/FAD biosynthesis
